Organism: Parablautia intestinalis. Proteins placed by automatic annotation (unreviewed entries).

Other members. Genes: lspA (D7V94_05370, A0A3A9B239)

Pathway: lipoprotein biosynthesis (signal peptide cleavage) (protein modification) in Parablautia intestinalis.
